Organism: Lotus japonicus
Source: MapMan bin assignment (MapMan store resource 543)

Polymerase activities (38):
lotjagi1g1v0063100, lotjagi1g1v0176000, lotjagi1g1v0235500, lotjagi1g1v0266300, lotjagi1g1v0288100, lotjagi1g1v0296200, lotjagi1g1v0521500_lc, lotjagi2g1v0233700, lotjagi2g1v0289500, lotjagi2g1v0293000, lotjagi3g1v0038100_lc, lotjagi3g1v0109100, lotjagi3g1v0217600, lotjagi3g1v0218100, lotjagi4g1v0067000_lc, lotjagi4g1v0094300, lotjagi4g1v0146300, lotjagi4g1v0162000, lotjagi4g1v0168100, lotjagi4g1v0174800, lotjagi4g1v0242000, lotjagi4g1v0377200, lotjagi4g1v0427200, lotjagi5g1v0163300, lotjagi5g1v0205300,
lotjagi5g1v0257700, lotjagi5g1v0355200, lotjagi5g1v0358000, lotjagi6g1v0018800, lotjagi6g1v0024900_lc, lotjagi6g1v0192100, lotjagi6g1v0200900, lotjagi6g1v0245200, lotjagi6g1v0313200, rpoA, rpoB, rpoC1, rpoC2

Transcriptional regulation (36):
- lotjagi6g1v0185500
- lotjagi3g1v0544500
- lotjagi3g1v0508300
- lotjagi1g1v0281500
- lotjagi1g1v0725300
- lotjagi3g1v0136100
- lotjagi5g1v0279700
- lotjagi6g1v0307200
- lotjagi1g1v0488700
- lotjagi6g1v0307700
- lotjagi1g1v0556700
- lotjagi6g1v0307500
- lotjagi6g1v0185600
- lotjagi2g1v0086300
- lotjagi4g1v0080900
- lotjagi5g1v0081100
- lotjagi1g1v0375400
- lotjagi1g1v0689200
- lotjagi1g1v0296200
- lotjagi1g1v0023700
- lotjagi1g1v0019400
- lotjagi1g1v0127000
- lotjagi3g1v0320600
- lotjagi3g1v0000300
- lotjagi3g1v0090200
- lotjagi1g1v0068500
- lotjagi4g1v0343200
- lotjagi2g1v0392300
- lotjagi4g1v0343400
- lotjagi4g1v0457500
- lotjagi6g1v0307600
- lotjagi4g1v0343700
- lotjagi5g1v0067800
- lotjagi3g1v0119800
- lotjagi3g1v0065100_lc
- lotjagi4g1v0011600

MapMan bin: RNA biosynthesis > organelle machinery
Identifier: 15.6
Parent bin: RNA biosynthesis
Child terms with annotated genes: RNA biosynthesis > organelle machinery > RNA polymerase activities (38); RNA biosynthesis > organelle machinery > transcriptional regulation (36)
